61621 (GEMsforTrophicLevels): Reactions with no subsystem
Organism: Rhinopithecus bieti
1 reaction.

reaction | equation | compartment | EC | gene rule | PMID
R06145 | N-Acetyllactosamine (G00246) + UDP-D-galactose ⇌ Linear B type 2 trisaccharide + UDP (G10619) | cytosol | 2.4.1.87 | - | -